IMP biosynthesis via de novo pathway in Ensifer oleiphilus

Class: Purine metabolism. Proteins placed by automatic annotation (unreviewed entries).

Sub-pathway: IMP from 5-formamido-1-(5-phospho-D-ribosyl)imidazole-4-carboxamide
Step 1 of 1: IMP cyclohydrolase (EC 3.5.4.10); phosphoribosylaminoimidazolecarboxamide formyltransferase (EC 2.1.2.3). Genes: purH (HT585_17835, A0A7Y6Q7Z9)
  IMP + H2O = 5-formamido-1-(5-phospho-D-ribosyl)imidazole-4-carboxamide [RHEA:18445]
  (6R)-10-formyltetrahydrofolate + 5-amino-1-(5-phospho-beta-D-ribosyl)imidazole-4-carboxamide = 5-formamido-1-(5-phospho-D-ribosyl)imidazole-4-carboxamide + (6S)-5,6,7,8-tetrahydrofolate [RHEA:22192]

Sub-pathway: N(1)-(5-phospho-D-ribosyl)glycinamide from 5-phospho-alpha-D-ribose 1-diphosphate
Step 1 of 2: amidophosphoribosyltransferase (EC 2.4.2.14). Genes: purF (HT585_05595, A0A7Y6Q3R6)
  5-phospho-beta-D-ribosylamine + L-glutamate + diphosphate = 5-phospho-alpha-D-ribose 1-diphosphate + L-glutamine + H2O [RHEA:14905]
Step 2 of 2: phosphoribosylamine--glycine ligase (EC 6.3.4.13). Genes: purD (HT585_03885, A0A7Y6ULY4)
  5-phospho-beta-D-ribosylamine + glycine + ATP = N(1)-(5-phospho-beta-D-ribosyl)glycinamide + ADP + phosphate + H(+) [RHEA:17453]

Sub-pathway: N(2)-formyl-N(1)-(5-phospho-D-ribosyl)glycinamide from N(1)-(5-phospho-D-ribosyl)glycinamide (10-formyl THF route)
Step 1 of 1: phosphoribosylglycinamide formyltransferase 1 (EC 2.1.2.2). Genes: purN (HT585_05900, A0A7Y6Q3S9)
  N(1)-(5-phospho-beta-D-ribosyl)glycinamide + (6R)-10-formyltetrahydrofolate = N(2)-formyl-N(1)-(5-phospho-beta-D-ribosyl)glycinamide + (6S)-5,6,7,8-tetrahydrofolate + H(+) [RHEA:15053]

Sub-pathway: 5-amino-1-(5-phospho-D-ribosyl)imidazole from N(2)-formyl-N(1)-(5-phospho-D-ribosyl)glycinamide
Step 1 of 2: phosphoribosylformylglycinamidine synthase (EC 6.3.5.3). Genes: purS (HT585_07220, A0A7Y6Q3X0), purL (HT585_07250, A0A7Y6UM06)
  N(2)-formyl-N(1)-(5-phospho-beta-D-ribosyl)glycinamide + L-glutamine + ATP + H2O = 2-formamido-N(1)-(5-O-phospho-beta-D-ribosyl)acetamidine + L-glutamate + ADP + phosphate + H(+) [RHEA:17129]
Step 1 of 2: phosphoribosylformylglycinamidine synthase (EC 6.3.5.3); glutaminase (EC 3.5.1.2). Genes: purQ (HT585_07225, A0A7Y6Q407)
  N(2)-formyl-N(1)-(5-phospho-beta-D-ribosyl)glycinamide + L-glutamine + ATP + H2O = 2-formamido-N(1)-(5-O-phospho-beta-D-ribosyl)acetamidine + L-glutamate + ADP + phosphate + H(+) [RHEA:17129]
  L-glutamine + H2O = L-glutamate + NH4(+) [RHEA:15889]
Step 2 of 2: phosphoribosylformylglycinamidine cyclo-ligase (EC 6.3.3.1). Genes: purM (HT585_05905, A0A7Y6Q3H6)
  2-formamido-N(1)-(5-O-phospho-beta-D-ribosyl)acetamidine + ATP = 5-amino-1-(5-phospho-beta-D-ribosyl)imidazole + ADP + phosphate + H(+) [RHEA:23032]

Sub-pathway: 5-amino-1-(5-phospho-D-ribosyl)imidazole-4-carboxylate from 5-amino-1-(5-phospho-D-ribosyl)imidazole (N5-CAIR route)
Step 1 of 2: 5-(carboxyamino)imidazole ribonucleotide synthase (EC 6.3.4.18). Genes: purK (HT585_22035, A0A7Y6UPS9)
  5-amino-1-(5-phospho-beta-D-ribosyl)imidazole + hydrogencarbonate + ATP = 5-carboxyamino-1-(5-phospho-D-ribosyl)imidazole + ADP + phosphate + 2 H(+) [RHEA:19317]
Step 2 of 2: 5-(carboxyamino)imidazole ribonucleotide mutase (EC 5.4.99.18). Genes: purE (HT585_22030, A0A7Y6UPJ4)
  5-carboxyamino-1-(5-phospho-D-ribosyl)imidazole + H(+) = 5-amino-1-(5-phospho-D-ribosyl)imidazole-4-carboxylate [RHEA:13193]

Sub-pathway: 5-amino-1-(5-phospho-D-ribosyl)imidazole-4-carboxamide from 5-amino-1-(5-phospho-D-ribosyl)imidazole-4-carboxylate
Step 1 of 2: phosphoribosylaminoimidazolesuccinocarboxamide synthase (EC 6.3.2.6). Genes: purC (HT585_07215, A0A7Y6Q493), purC (HT585_21390, A0A7Y6Q9T0)
  5-amino-1-(5-phospho-D-ribosyl)imidazole-4-carboxylate + L-aspartate + ATP = (2S)-2-[5-amino-1-(5-phospho-beta-D-ribosyl)imidazole-4-carboxamido]succinate + ADP + phosphate + 2 H(+) [RHEA:22628]
Step 2 of 2: adenylosuccinate lyase (EC 4.3.2.2). Genes: HT585_07185 (A0A7Y6Q431)
  (2S)-2-[5-amino-1-(5-phospho-beta-D-ribosyl)imidazole-4-carboxamido]succinate = 5-amino-1-(5-phospho-beta-D-ribosyl)imidazole-4-carboxamide + fumarate [RHEA:23920]
  N(6)-(1,2-dicarboxyethyl)-AMP = fumarate + AMP [RHEA:16853]

Sub-pathway: formate from 10-formyl-5,6,7,8-tetrahydrofolate
Step 1 of 1: formyltetrahydrofolate deformylase (EC 3.5.1.10). Genes: purU (HT585_25585, A0A7Y6QAS5), purU (HT585_00360, A0A7Y6UKP0), purU (HT585_22870, A0A7Y6UPQ2)
  (6R)-10-formyltetrahydrofolate + H2O = (6S)-5,6,7,8-tetrahydrofolate + formate + H(+) [RHEA:19833]
